ecModel (Yeast-Species-GEMs, ec_Zygosaccharomyces_rouxii_GEM): Longevity regulating pathway - multiple species
Organism: Zygosaccharomyces rouxii
9 reactions and 9 genes.

- ATP => 3',5'-cyclic AMP + diphosphate in the cytoplasm. adenylate cyclase (EC 4.6.1.1), encoded by C5DRQ5_ZYGRC.
- H2O + NAD => ADP-ribose + H+ + nicotinamide in the nucleus. NAD nucleosidase nuclear (EC 3.5.1.-), encoded by C5DR32_ZYGRC or C5DSZ8_ZYGRC or C5DPR9_ZYGRC.
- H2O + nicotinamide => ammonium + nicotinate in the cytoplasm. nicotinamidase (EC 3.5.1.19), encoded by C5E029_ZYGRC.
- 2 hydrogen peroxide => pmet_r_0255 in the cytoplasm. catalase (arm), encoded by ZYRO0C17842g [C5DUL9_ZYGRC] or ZYRO0G22462g [C5E1N5_ZYGRC].
- pmet_r_0255 + 2.0129e-05 prot_C5DUL9 => 2 H2O + oxygen in the cytoplasm. catalase (No1), encoded by ZYRO0C17842g [C5DUL9_ZYGRC].
- pmet_r_0255 + 2.0129e-05 prot_C5E1N5 => 2 H2O + oxygen in the cytoplasm. catalase (No2), encoded by ZYRO0G22462g [C5E1N5_ZYGRC].
- 2 hydrogen peroxide => pmet_r_0256 in the peroxisome. catalase (arm), encoded by C5DXX0_ZYGRC or ZYRO0E10318g [C5E502_ZYGRC] or ZYRO0E10318g [C5E502_ZYGRC].
- pmet_r_0256 [peroxisome] + 2.2222e-09 prot_C5DXX0 [cytoplasm] => 2 H2O [peroxisome] + oxygen [peroxisome]. catalase (No1), encoded by C5DXX0_ZYGRC.
- pmet_r_0256 [peroxisome] + 2.2222e-09 prot_C5E502 [cytoplasm] => 2 H2O [peroxisome] + oxygen [peroxisome]. catalase (No2), encoded by ZYRO0E10318g [C5E502_ZYGRC].